A KEGG organism pathway
Organism: Chryseobacterium taklimakanense (Prokaryotes > Bacteria > Bacteroidota > Chryseobacterium)
Projected from a reference pathway through KEGG orthologs, so not all of it need apply to this organism.

Reaction sequence 1
1. D-Fructose 6-phosphate <=> D-Mannose 6-phosphate. D-Mannose 6-phosphate <=> D-Fructose 6-phosphate (R00772, EC 5.3.1.8). Catalysed by mannose-6-phosphate isomerase: manC1_2 (4412677_02529).
2. D-Mannose 6-phosphate <=> D-Mannose 1-phosphate (R01818, EC 5.4.2.8). Catalysed by phosphomannomutase: algC (4412677_01485).
3. D-Mannose 1-phosphate <=> GDP-mannose. GTP + D-Mannose 1-phosphate <=> Diphosphate + GDP-mannose (R00885, EC 2.7.7.13). Catalysed by mannose-1-phosphate guanylyltransferase: manC1_1 (4412677_01697).

Reaction sequence 2
1. UDP-glucose => UDP-glucuronate. UDP-glucose + H2O + 2 NAD+ <=> UDP-glucuronate + 2 NADH + 2 H+ (R00286, EC 1.1.1.22). Catalysed by UDPglucose 6-dehydrogenase: tuaD_3 (4412677_01837).
2. UDP-glucuronate <=> UDP-D-galacturonate (R01385, EC 5.1.3.6). Catalysed by UDP-glucuronate 4-epimerase: galE_2 (4412677_01667).

Reaction sequence 3
1. UDP-glucose <=> UDP-alpha-D-galactose (R00291, EC 5.1.3.2). Catalysed by UDP-glucose 4-epimerase: galE_1 (4412677_00063).
2. UDP-alpha-D-galactose <=> UDP-alpha-D-galactofuranose (R00505, EC 5.4.99.9). Catalysed by UDP-galactopyranose mutase: glf (4412677_00289).

Reaction sequence 4 (genes listed for only part of it)
1. D-Fructose 6-phosphate => D-Glucosamine 6-phosphate. L-Glutamine + D-Fructose 6-phosphate <=> L-Glutamate + D-Glucosamine 6-phosphate (R00768, EC 2.6.1.16). Catalysed by glutamine---fructose-6-phosphate transaminase (isomerizing): glmS (4412677_02399).
2. D-Glucosamine 6-phosphate <=> alpha-D-Glucosamine 1-phosphate. Reaction R02060. No gene is listed for this step.
3. alpha-D-Glucosamine 1-phosphate => N-Acetyl-alpha-D-glucosamine 1-phosphate. Reaction R05332. No gene is listed for this step.
4. N-Acetyl-alpha-D-glucosamine 1-phosphate => UDP-N-acetyl-alpha-D-glucosamine. Reaction R00416. No gene is listed for this step.
5. UDP-N-acetyl-alpha-D-glucosamine => UDP-N-acetyl-3-(1-carboxyvinyl)-D-glucosamine. Phosphoenolpyruvate + UDP-N-acetyl-alpha-D-glucosamine <=> UDP-N-acetyl-3-(1-carboxyvinyl)-D-glucosamine + Orthophosphate (R00660, EC 2.5.1.7). Catalysed by UDP-N-acetylglucosamine 1-carboxyvinyltransferase: murA (4412677_02006).
6. UDP-N-acetyl-3-(1-carboxyvinyl)-D-glucosamine => UDP-N-acetylmuramate. UDP-N-acetylmuramate + NAD+ <=> UDP-N-acetyl-3-(1-carboxyvinyl)-D-glucosamine + NADH + H+ (R03191, EC 1.3.1.98). Catalysed by UDP-N-acetylmuramate dehydrogenase: murB (4412677_02002). Alternatively: UDP-N-acetylmuramate + NADP+ <=> UDP-N-acetyl-3-(1-carboxyvinyl)-D-glucosamine + NADPH + H+ (R03192, EC 1.3.1.98). Catalysed by UDP-N-acetylmuramate dehydrogenase: murB.

Reaction sequence 5 (genes listed for only part of it)
1. 1,6-Anhydro-N-acetyl-beta-muramate => N-Acetylmuramic acid 6-phosphate. ATP + 1,6-Anhydro-N-acetyl-beta-muramate + H2O <=> ADP + N-Acetylmuramic acid 6-phosphate (R12755, EC 2.7.1.170). Catalysed by anhydro-N-acetylmuramic acid kinase: anmK (4412677_00030).
2. N-Acetylmuramic acid 6-phosphate => N-Acetylmuramate. Reaction R11785. No gene is listed for this step.
3. N-Acetylmuramate => N-Acetylmuramic acid alpha-1-phosphate. N-Acetylmuramate + ATP <=> N-Acetylmuramic acid alpha-1-phosphate + ADP (R11024, EC 2.7.1.221). Catalysed by N-acetylmuramate 1-kinase: 4412677_01783.
4. N-Acetylmuramic acid alpha-1-phosphate => UDP-N-acetylmuramate. N-Acetylmuramic acid alpha-1-phosphate + UTP <=> UDP-N-acetylmuramate + Diphosphate (R11025, EC 2.7.7.99). Catalysed by N-acetyl-alpha-D-muramate 1-phosphate uridylyltransferase: rfbF (4412677_01781).

Reaction sequence 6 (genes listed for only part of it)
1. alpha-D-Glucose => alpha-D-Glucose 6-phosphate. ATP + alpha-D-Glucose <=> ADP + alpha-D-Glucose 6-phosphate (R01786, EC 2.7.1.2). Catalysed by glucokinase: glk (4412677_02503); glucokinase: glcK (4412677_01670).
2. alpha-D-Glucose 6-phosphate <=> D-Glucose 1-phosphate. D-Glucose 1-phosphate <=> alpha-D-Glucose 6-phosphate (R00959, EC 5.4.2.2). Catalysed by phosphoglucomutase: pgcA (4412677_00512).
3. D-Glucose 1-phosphate <=> UDP-glucose. Reaction R00289. No gene is listed for this step.

Further reactions
N-Acetyl-D-glucosamine => N-Acetyl-alpha-D-glucosamine 1-phosphate. N-Acetyl-D-glucosamine + ATP <=> N-Acetyl-alpha-D-glucosamine 1-phosphate + ADP (R08968, EC 2.7.1.162, 2.7.1.-). Catalysed by N-acetylmuramate 1-kinase: 4412677_01783.
Chitobiose => N-Acetyl-D-glucosamine. Chitobiose + H2O <=> 2 N-Acetyl-D-glucosamine (R00022, EC 3.2.1.52). Catalysed by beta-N-acetylhexosaminidase: ybbD (4412677_01135).
alpha-D-Glucose 6-phosphate <=> beta-D-Fructose 6-phosphate (R02740, EC 5.3.1.9). Catalysed by glucose-6-phosphate isomerase: pgi (4412677_01435).
alpha-D-Glucose 6-phosphate <=> D-Fructose 6-phosphate (R13199, EC 5.3.1.9). Catalysed by glucose-6-phosphate isomerase: pgi.
D-Glucose 1-phosphate <=> ADP-glucose. ATP + D-Glucose 1-phosphate <=> Diphosphate + ADP-glucose (R00948, EC 2.7.7.27). Catalysed by glucose-1-phosphate adenylyltransferase: glgC (4412677_00590).
D-Glucose 1-phosphate => dTDP-glucose. dTTP + D-Glucose 1-phosphate <=> Diphosphate + dTDP-glucose (R02328, EC 2.7.7.24). Catalysed by glucose-1-phosphate thymidylyltransferase: rmlA (4412677_01068), gtaB (4412677_01126).
UDP-L-arabinose <=> UDP-L-arabinofuranose (R09009, EC 5.4.99.9). Catalysed by UDP-galactopyranose mutase: glf.

Name of this pathway: Amino sugar and nucleotide sugar metabolism - Chryseobacterium taklimakanense
KEGG pathway ctak00520
Class: Metabolism > Glycan biosynthesis and metabolism

Modules complete in this genome
UDP-GlcA/GalA biosynthesis, UDP-Glc => UDP-GlcA => UDP-GalA (M00999)
UDP-Galf biosynthesis, UDP-Glc => UDP-Galf (M01004)
GDP-Man biosynthesis, Fru-6P => GDP-Man (M01000)
